7-cyano-7-deazaguanine biosynthesis in Halomonas urumqiensis

Class: Purine metabolism. Proteins placed by automatic annotation (unreviewed entries).

Member: 6-carboxytetrahydropterin synthase (EC 4.1.2.50). Genes: C1H70_16950 (A0A2N7UDA8)
  7,8-dihydroneopterin 3'-triphosphate + H2O = 6-carboxy-5,6,7,8-tetrahydropterin + triphosphate + acetaldehyde + 2 H(+) [RHEA:27966]
